Organism: Zostera marina
Source: MapMan bin assignment (PLAZA 5.0)

Genes assigned to this bin (2):
- Zosma03g17200
- Zosma03g04490

MapMan bin: RNA processing > RNA chaperone activities > RNA chaperone (RZ1)
Identifier: 16.7.2
Parent bin: RNA processing > RNA chaperone activities
